# Vitamin digestion and absorption - Apis florea (little honeybee)
KEGG pathway aflr04977
Organism: Apis florea (little honeybee) (Eukaryotes > Animals > Insects > Hymenoptera)
Derived from the reference map by orthology, which does not show that the pathway is active here.
Class: Organismal Systems > Digestive system

Interactions and regulation (reference wiring, genes placed by orthology):
Key: -> activation, -| inhibition, => induced expression, =| repressed expression, --- binding, -+- dissociation, ..> indirect effect, -/- lost interaction, ... state change.
Cubn --- 100868197 [AMN]
Cyanocobalamin/Methylcobalamin/Cobamide coenzyme --- Cubn

Genes:
MRP (100864513): LOW QUALITY PROTEIN: multidrug resistance-associated protein 1 [K05665; EC 7.6.2.3]
dsb (100870645): scavenger receptor class B, member 1 [K13885]
100863262: pancreatic triacylglycerol lipase-like isoform X2 [K14073; EC 3.1.1.3]
100867956: pancreatic lipase-related protein 2-like isoform X1 [K14073; EC 3.1.1.3]
100868612: pancreatic triacylglycerol lipase-like [K14073; EC 3.1.1.3]
100870279: pancreatic lipase-related protein 2-like isoform X1 [K14073; EC 3.1.1.3]
100870025: LOW QUALITY PROTEIN: thiamine transporter 2 [K14610]
100863314: solute carrier family 23 member 1 isoform X1 [K14611]
100865685: uncharacterized protein LOC100865685 isoform X1 [K14613]
Cubn (100864985): cubilin [K14616]
100872904: solute carrier family 52, riboflavin transporter, member 3-A isoform X1 [K14620]
100873022: solute carrier family 52, riboflavin transporter, member 3-A-like [K14620]
100868197: protein amnionless [K18259]
